A KEGG organism pathway
Organism: Gracilinanus agilis (agile gracile opossum) (Eukaryotes > Animals > Mammals > Didelphimorphia)
Projected from a reference pathway through KEGG orthologs, so not all of it need apply to this organism.

Interactions and regulation (reference wiring, genes placed by orthology):
* RAPGEF4/RAPGEF3 activates the complex of RAP1A group (RAP1A, RAP1B, 123233503 [RAP1B], 123234910 [RAP1B]) + RASSF5.
* The complex of RAP1A group + RASSF5 activates the complex of ITGB1 + ITGA4, the complex of ITGAL + ITGB2 and the complex of 123231277 [ITGAM]/123231279 [ITGAM]/123250500 [ITGAM] + ITGB2.
* The complex of ITGAL + ITGB2 activates VAV1 group (VAV1, VAV2, VAV3, 123252331 [VAV], 123252332 [VAV]).
* The complex of ITGAL + ITGB2 acts indirectly on PTK2B.
* VAV1 group activates RHOA/123237869 [RHOA].
* RHOA/123237869 [RHOA] activates ROCK1 group (ROCK1, ROCK2, 123251954 [ROCK1], 123252087 [ROCK1]).
* ROCK1 group activates MYL2 group (MYL2, MYL5, MYL7, MYL9, MYL10, MYL11, 123232312 [MYL12], 123239461 [MYL12], 123239477 [MYL12], 123245147 [MYL12]).
* PTK2B acts indirectly on VAV1 group.
* VAV1 group activates RAC2, CDC42 group (CDC42, 123238976 [CDC42], 123241296 [CDC42], 123249295 [CDC42]) and RAC1.
* JAM3 binds the complex of ITGB2 + 123231277 [ITGAM]/123231279 [ITGAM]/123250500 [ITGAM].
* F11R binds the complex of ITGB2 + ITGAL.
* MSN/EZR acts indirectly on ACTB group (ACTB, ACTG1, 123232980 [ACTB_G1], 123234757 [ACTB_G1], 123234907 [ACTB_G1], 123242607 [ACTB_G1], 123243855 [ACTB_G1], 123243954 [ACTB_G1], 123244269 [ACTB_G1], 123247581 [ACTB_G1], 123251262 [ACTB_G1]).
* PIK3CD group (PIK3CD, PIK3CB, PIK3CA, PIK3R1, 123256513 [PIK3R1_2_3], 123256515 [PIK3R1_2_3]) acts indirectly on RAC1.
* RAC1 activates the complex of CYBB + 123233242 [CYBA] + NCF2 + NCF1 + NCF4.
* THY1 binds the complex of 123231277 [ITGAM]/123231279 [ITGAM]/123250500 [ITGAM] + ITGB2.
* THY1 inhibits ARHGAP35/ARHGAP5.
* ARHGAP35/ARHGAP5 inhibits RHOA/123237869 [RHOA].
* RHOA/123237869 [RHOA] acts indirectly on PTK2, PXN and 123255869 [BCAR1].
* ROCK1 group activates MYL2 group by phosphorylation.
* MYL2 group activates ACTB group.
* ACTB group binds CTNNA2/CTNNA3/CTNNA1.
* CTNNA2/CTNNA3/CTNNA1 binds CTNNB1.
* CXCL12 binds CXCR4.
* CXCR4 binds GNAI3/GNAI2/GNAI1.
* CXCR4 acts indirectly on PTK2B.
* GNAI3/GNAI2/GNAI1 activates PIK3CD group.
* PIK3CD group activates ITK/TXK.
* ITK/TXK activates VAV1 group.
* JAM2 binds the complex of ITGB1 + ITGA4.
* CD99/CD99L2 binds CD99/CD99L2.
* PECAM1 binds CTNNB1.
* PECAM1 dissociates from PECAM1.
* PRKCA group (PRKCA, PRKCB, 123254168 [PRKCG], 123255143 [PRKCG]) acts indirectly on PTK2, PXN and 123255869 [BCAR1].
* RAP1A group inhibits RHOA/123237869 [RHOA].
* RAP1A group binds AFDN.
* CLDN5 group (CLDN5, CLDN9, CLDN18, CLDN8, CLDN17, CLDN14, CLDN34, CLDN11, CLDN1, CLDN25, CLDN10, CLDN16, CLDN19, CLDN20, CLDN7, CLDN15, CLDN3, CLDN12, CLDN23, CLDN2, CLDN4, OCLN, ESAM, 123230966 [CLDN], 123242082 [CLDN], 123251860 [CLDN], 123251862 [CLDN], 123232205 [OCLN]) binds CLDN5 group.
* CDH5 binds CTNND1 and CTNNB1.
* CDH5 dissociates from CDH5.

Genes:
* PIK3CD (123240288): phosphatidylinositol 4,5-bisphosphate 3-kinase catalytic subunit delta isoform [K00922; EC 2.7.1.153]
* PIK3CB (123242322): phosphatidylinositol 4,5-bisphosphate 3-kinase catalytic subunit beta isoform isoform X1 [K00922; EC 2.7.1.153]
* PIK3CA (123242831): phosphatidylinositol 4,5-bisphosphate 3-kinase catalytic subunit alpha isoform [K00922; EC 2.7.1.153]
* PLCG1 (123237416): 1-phosphatidylinositol 4,5-bisphosphate phosphodiesterase gamma-1 isoform X1 [K01116; EC 3.1.4.11]
* MMP2 (123235296): 72 kDa type IV collagenase [K01398; EC 3.4.24.24]
* MMP9 (123235271): matrix metalloproteinase-9 [K01403; EC 3.4.24.35]
* CTNNB1 (123250437): catenin beta-1 [K02105]
* PIK3R1 (123236876): phosphatidylinositol 3-kinase regulatory subunit alpha isoform X1 [K02649]
* 123256513: phosphoinositide-3-kinase regulatory subunit alpha/beta/delta [K02649]
* 123256515: phosphoinositide-3-kinase regulatory subunit alpha/beta/delta [K02649]
* PRKCA (123245333): protein kinase C alpha type isoform X1 [K02677; EC 2.7.11.13]
* CXCR4 (123239333): C-X-C chemokine receptor type 4 [K04189]
* RAPGEF4 (123242207): Rap guanine nucleotide exchange factor 4 [K04351]
* RAP1A (123244057): ras-related protein Rap-1A isoform X1 [K04353]
* RAC1 (123234292): ras-related C3 botulinum toxin substrate 1 isoform X1 [K04392]
* 123238976: cell division control protein 42 homolog [K04393]
* CDC42 (123240362): cell division control protein 42 homolog isoform X1 [K04393]
* 123241296: cell division control protein 42 homolog [K04393]
* 123249295: cell division control protein 42 homolog [K04393]
* MAPK13 (123243860): mitogen-activated protein kinase 13 [K04441; EC 2.7.11.24]
* MAPK14 (123245414): mitogen-activated protein kinase 14 isoform X1 [K04441; EC 2.7.11.24]
* MAPK11 (123248655): mitogen-activated protein kinase 11 isoform X1 [K04441; EC 2.7.11.24]
* MAPK12 (123250672): mitogen-activated protein kinase 12 isoform X1 [K04441; EC 2.7.11.24]
* 123237869: transforming protein RhoA-like isoform X1 [K04513]
* RHOA (123249464): transforming protein RhoA [K04513]
* ROCK1 (123239370): rho-associated protein kinase 1 [K04514; EC 2.7.11.39]
* 123251954: rho-associated protein kinase 1-like [K04514; EC 2.7.11.39]
* 123252087: rho-associated protein kinase 1-like [K04514; EC 2.7.11.39]
* GNAI3 (123244023): guanine nucleotide-binding protein G(i) subunit alpha-3 [K04630]
* GNAI2 (123248059): guanine nucleotide-binding protein G(i) subunit alpha-2 [K04630]
* GNAI1 (123250482): guanine nucleotide-binding protein G(i) subunit alpha-1 [K04630]
* CTNND1 (123252028): catenin (cadherin-associated protein), delta 1 [K05690]
* CTNNA2 (123233098): catenin alpha-2 [K05691]
* CTNNA3 (123234417): catenin alpha-3 [K05691]
* CTNNA1 (123237572): catenin alpha-1 [K05691]
* 123232980: actin, cytoplasmic type 5 [K05692]
* ACTB (123233915): actin, cytoplasmic 1 [K05692]
* 123234757: actin, cytoplasmic 1-like isoform X1 [K05692]
* 123234907: actin, cytoplasmic 1-like [K05692]
* 123242607: actin, cytoplasmic 2-like isoform X1 [K05692]
* 123243855: actin, cytoplasmic 2-like isoform X1 [K05692]
* 123243954: actin, cytoplasmic 2 isoform X1 [K05692]
* 123244269: actin, cytoplasmic 1-like isoform X1 [K05692]
* ACTG1 (123244479): actin, cytoplasmic 2 [K05692]
* 123247581: actin, cytoplasmic 1-like isoform X1 [K05692]
* 123251262: LOW QUALITY PROTEIN: actin-like [K05692]
* ACTN1 (123237717): alpha-actinin-1 isoform X1 [K05699]
* ACTN4 (123240039): alpha-actinin-4 isoform X1 [K05699]
* VCL (123232944): vinculin isoform X1 [K05700]
* AFDN (123243794): afadin [K05702]
* ITGAL (123249604): LOW QUALITY PROTEIN: integrin alpha-L [K05718]
* ITGB1 (123248584): integrin beta-1 isoform X1 [K05719]
* PTK2 (123241697): focal adhesion kinase 1 isoform X1 [K05725; EC 2.7.10.2]
* 123255869: breast cancer anti-estrogen resistance 1 [K05726]
* VAV1 (123232107): proto-oncogene vav isoform X1 [K05730]
* VAV2 (123237207): guanine nucleotide exchange factor VAV2 isoform X1 [K05730]
* VAV3 (123246700): guanine nucleotide exchange factor VAV3 [K05730]
* 123252331: guanine nucleotide exchange factor VAV [K05730]
* 123252332: guanine nucleotide exchange factor VAV [K05730]
* ARHGAP35 (123239989): rho GTPase-activating protein 35 [K05732]
* PXN (123245096): paxillin [K05760]
* MSN (123253352): moesin [K05763]
* PLCG2 (123237042): 1-phosphatidylinositol 4,5-bisphosphate phosphodiesterase gamma-2 [K05859; EC 3.1.4.11]
* PTK2B (123237099): protein-tyrosine kinase 2-beta isoform X1 [K05871; EC 2.7.10.2]
* CLDN5 (123230427): claudin-5 [K06087]
* CLDN9 (123230965): claudin-9 [K06087]
* 123230966: claudin-6-like [K06087]
* CLDN18 (123239412): claudin-18 [K06087]
* CLDN8 (123239452): claudin-8 [K06087]
* CLDN17 (123239619): claudin-17 [K06087]
* CLDN14 (123239622): claudin-14 [K06087]
* CLDN34 (123239690): claudin-34 [K06087]
* CLDN11 (123240303): claudin-11 [K06087]
* CLDN1 (123242013): claudin-1 [K06087]
* CLDN25 (123242080): putative claudin-25 [K06087]
* 123242082: claudin-16-like [K06087]
* CLDN10 (123242653): claudin-10 isoform X1 [K06087]
* CLDN16 (123242796): claudin-16 [K06087]
* CLDN19 (123243214): claudin-19 [K06087]
* CLDN20 (123243699): claudin-20 [K06087]
* CLDN7 (123244455): claudin-7 [K06087]
* CLDN15 (123244727): claudin-15 [K06087]
* CLDN3 (123247515): claudin-3 [K06087]
* CLDN12 (123250371): claudin-12 [K06087]
* 123251860: claudin-22-like [K06087]
* 123251862: putative claudin-24 [K06087]
* CLDN23 (123252868): claudin-23 [K06087]
* CLDN2 (123254526): claudin-2 [K06087]
* CLDN4 (123255268): claudin-4 [K06087]
* OCLN (123231426): occludin [K06088]
* 123232205: occludin [K06088]
* F11R (123247033): junctional adhesion molecule A [K06089]
* VASP (123239969): vasodilator-stimulated phosphoprotein isoform X1 [K06274]
* 123231277: integrin alpha-M-like [K06461]
* 123231279: integrin alpha-X-like [K06461]
* 123250500: integrin alpha-D-like [K06461]
* ITGB2 (123247645): integrin beta-2 [K06464]
* PECAM1 (123246233): platelet endothelial cell adhesion molecule [K06471]
* ITGA4 (123239224): integrin alpha-4 [K06483]
* THY1 (123239118): thy-1 membrane glycoprotein [K06514]
* CD99 (123242563): CD99 antigen isoform X1 [K06520]
* CD99L2 (123253622): CD99 antigen-like protein 2 [K06520]
* CDH5 (123236804): cadherin-5 [K06533]
* JAM2 (123242476): junctional adhesion molecule B isoform X1 [K06735]
* JAM3 (123240624): junctional adhesion molecule 3 [K06785]
* ESAM (123240647): endothelial cell adhesion molecule [K06787]
* 123243044: tyrosine-protein phosphatase non-receptor type 11-like [K07293; EC 3.1.3.48]
* PTPN11 (123256872): tyrosine-protein phosphatase non-receptor type 11 [K07293; EC 3.1.3.48]
* ITK (123235580): tyrosine-protein kinase ITK/TSK [K07363; EC 2.7.10.2]
* 123233503: ras-related protein Rap-1b-like [K07836]
* 123234910: ras-related protein Rap-1b-like isoform X1 [K07836]
* RAP1B (123248572): ras-related protein Rap-1b [K07836]
* RAC2 (123250082): ras-related C3 botulinum toxin substrate 2 [K07860]
* RHOH (123252064): Ras homolog gene family, member H [K07873]
* EZR (123243729): ezrin [K08007]
* 123233242: cytochrome b-245, alpha polypeptide [K08009]
* NCF2 (123247741): neutrophil cytosol factor 2 isoform X1 [K08010]
* NCF1 (123255525): neutrophil cytosol factor 1 [K08011]
* NCF4 (123249253): neutrophil cytosol factor 4 [K08012]
* RAPGEF3 (123249342): rap guanine nucleotide exchange factor 3 isoform X1 [K08014]
* RASSF5 (123243677): ras association domain-containing protein 5 isoform X1 [K08015]
* TXK (123251152): tyrosine-protein kinase TXK [K08016; EC 2.7.10.2]
* CXCL12 (123232986): stromal cell-derived factor 1 [K10031]
* MYL2 (123232356): myosin regulatory light chain 2, ventricular/cardiac muscle isoform isoform X1 [K10351]
* MYL5 (123252503): myosin light chain 5 [K12753]
* MYL7 (123235028): myosin regulatory light chain 2, atrial isoform [K12754]
* MYL9 (123235449): myosin regulatory light polypeptide 9 [K12755]
* MYL10 (123247542): myosin regulatory light chain 10 [K12756]
* 123232312: myosin regulatory light polypeptide 9-like isoform X1 [K12757]
* 123239461: myosin regulatory light polypeptide 9 isoform X1 [K12757]
* 123239477: myosin regulatory light chain 12B [K12757]
* 123245147: myosin regulatory light polypeptide 9-like isoform X1 [K12757]
* MYL11 (123231155): myosin regulatory light chain 2, skeletal muscle isoform [K12758]
* ARHGAP5 (123237871): rho GTPase-activating protein 5 isoform X1 [K13709]
* ROCK2 (123233446): rho-associated protein kinase 2 [K17388; EC 2.7.11.39]
* PRKCB (123231861): protein kinase C beta type isoform X1 [K19662; EC 2.7.11.13]
* 123254168: protein kinase C gamma type-like [K19663; EC 2.7.11.13]
* 123255143: protein kinase C gamma type-like [K19663; EC 2.7.11.13]
* CYBB (123241617): NADPH oxidase 2 [K21421; EC 1.-.-.-]

The pathway described above: Leukocyte transendothelial migration - Gracilinanus agilis (agile gracile opossum)
KEGG pathway gas04670
Class: Organismal Systems > Immune system

Leukocyte migaration from the blood into tissues is vital for immune surveillance and inflammation. During this diapedesis of leukocytes, the leukocytes bind to endothelial cell adhesion molecules (CAM) and then migrate across the vascular endothelium. A leukocyte adherent to CAMs on the endothelial cells moves forward by leading-edge protrusion and retraction of its tail. In this process, alphaL /beta2 integrin activates through Vav1, RhoA, which subsequently activates the kinase p160ROCK. ROCK activation leads to MLC phosphorylation, resulting in retraction of the actin cytoskeleton. Moreover, Leukocytes activate endothelial cell signals that stimulate endothelial cell retraction during localized dissociation of the endothelial cell junctions. ICAM-1-mediated signals activate an endothelial cell calcium flux and PKC, which are required for ICAM-1 dependent leukocyte migration. VCAM-1 is involved in the opening of the "endothelial passage" through which leukocytes can extravasate. In this regard, VCAM-1 ligation induces NADPH oxidase activation and the production of reactive oxygen species (ROS) in a Rac-mediated manner, with subsequent activation of matrix metallopoteinases and loss of VE-cadherin-mediated adhesion.
